Organism: Aureliella helgolandensis. Proteins placed by automatic annotation (unreviewed entries).

Sub-pathway: L-homoserine from L-aspartate
Step 1 of 3: aspartate kinase (EC 2.7.2.4). Genes: lysC (Q31a_26560, A0A518G6X6)
  L-aspartate + ATP = 4-phospho-L-aspartate + ADP [RHEA:23776]
Step 2 of 3: aspartate-semialdehyde dehydrogenase (EC 1.2.1.11). Genes: asd (Q31a_56810, A0A518GFD5)
  L-aspartate 4-semialdehyde + phosphate + NADP(+) = 4-phospho-L-aspartate + NADPH + H(+) [RHEA:24284]
Step 3 of 3: homoserine dehydrogenase (EC 1.1.1.3). Genes: hom (Q31a_26580, A0A518G6X5)
  L-homoserine + NADP(+) = L-aspartate 4-semialdehyde + NADPH + H(+) [RHEA:15761]

Sub-pathway: L-methionine from L-homocysteine (MetH route)
Step 1 of 1: methionine synthase (EC 2.1.1.13). Genes: metH (Q31a_58970, A0A518GG31)
  (6S)-5-methyl-5,6,7,8-tetrahydrofolate + L-homocysteine = (6S)-5,6,7,8-tetrahydrofolate + L-methionine [RHEA:11172]

Sub-pathway: O-acetyl-L-homoserine from L-homoserine
Step 1 of 1: homoserine O-acetyltransferase (EC 2.3.1.31). Genes: metX (Q31a_03680, A0A518G0F6)
  L-homoserine + acetyl-CoA = O-acetyl-L-homoserine + CoA [RHEA:13701]

Pathway: L-methionine biosynthesis via de novo pathway (amino-acid biosynthesis) in Aureliella helgolandensis.
